Organism: Xenopus tropicalis

Receptors in cell-cell communication lists:
- cd22: listed by ConnectomeDB2025; inferred from the human pair; PMID 7706301
- iqgap3: listed by ConnectomeDB2025; inferred from the human pair; PMID 31076532
- itgad: listed by ConnectomeDB2025; inferred from the human pair; PMID 8786317
- itgb2: listed by ConnectomeDB2025; inferred from the human pair; PMID 8786317
- rhoa.2: listed by ConnectomeDB2025; inferred from the human pair; PMID 27294203

Ligand: masp2